Anthocyanin biosynthesis (pelargonidin 3-O-glucoside, cyanidin 3-O-glucoside)

Organism: Arabidopsis thaliana
Source: Plant Reactome R-ATH-1119440; GO: anthocyanin-containing compound biosynthetic process (GO:0009718)

Inferred computationally, by protein orthology, from the curated rice pathway; names of forms and residue numbers follow that pathway's proteins.

Parent pathway: Secondary metabolism

Steps (the source gives no order):

Step 1. leucopelargonidin+alpha-ketoglutarate+O2->pelargonidin+succinate+CO2+H2O
Inputs: leucopelargonidin + 2OG + O2
Outputs: pelargonidin + SUCCA + CO2 + H2O
Takes place in: cytosol
Where:
  leucopelargonidin = cis-3,4-leucopelargonidin
  2OG = 2-oxoglutarate(2-)
  pelargonidin = pelargonidin chloride
  SUCCA = succinate(2-)

Step 2. Leucocyanidin oxygenase
Inputs: leucocyanidin + 2OG + O2
Outputs: cyanidin + SUCCA + CO2 + H2O
Takes place in: cytosol
Catalyst: LDOX, 2-oxoglutarate-dependent dioxygenase activity (EC 1.14.11)
Where:
  cyanidin = cyanidin cation

Participating genes (1): LDOX